Organism: Haliscomenobacter hydrossis DSM 1100. Proteins placed by automatic annotation (unreviewed entries).

Sub-pathway: D-glyceraldehyde 3-phosphate and acetaldehyde from 2-deoxy-alpha-D-ribose 1-phosphate
Step 2 of 2: deoxyribose-phosphate aldolase (EC 4.1.2.4). Genes: deoC (Halhy_2907, F4L473)
  2-deoxy-D-ribose 5-phosphate = D-glyceraldehyde 3-phosphate + acetaldehyde [RHEA:12821]

Pathway: 2-deoxy-D-ribose 1-phosphate degradation (carbohydrate degradation) in Haliscomenobacter hydrossis DSM 1100.
